# Multi-process regulation > circadian clock system > evening element regulation > Evening Complex (EC) > component ELF4

Organism: Spirodela polyrhiza
Source: MapMan bin assignment (MapMan store resource 545)

Genes assigned to this bin (1):
- spipo2g0024500

Identifier: 27.1.6.3.3
Parent bin: Multi-process regulation > circadian clock system > evening element regulation > Evening Complex (EC)
